Cell wall organisation > cutin and suberin > cuticular lipid formation > fatty acyl in-chain hydroxylase
Zea mays, MapMan bin assignment (PLAZA 5.0)

Identifier: 21.9.1.2
Parent bin: Cell wall organisation > cutin and suberin > cuticular lipid formation

Genes assigned to this bin (1):
- LOC100193602 (uncharacterized LOC100193602)
